Organism: Daucus carota subsp. Sativus
Source: CarrotCyc enzyme list, placed on PMN pathways by enzyme name (computationally predicted pathway/genome database)

Reaction steps:
1. oleoyl-CoA + a glycerolipid <=> a [glycerolipid]-oleate + coenzyme A (EC 2.3.1.23)
   no enzyme is linked to this step in the database
2. a [glycerolipid]-oleate + 2 reduced ferredoxin [iron-sulfur] cluster + dioxygen + 2 H+ => a [glycerolipid]-linoleate + 2 oxidized ferredoxin [iron-sulfur] cluster + 2 H2O (EC 1.14.19.23)
   no enzyme is linked to this step in the database
3. a [glycerolipid]-oleate + 2 ferrocytochrome b5 + dioxygen + 2 H+ => a [glycerolipid]-linoleate + 2 ferricytochrome b5 + 2 H2O (EC 1.14.19.22)
   enzyme: oleoyl-lipid 12-desaturase, encoded by DCAR_017010, DCAR_017923, DCAR_019786, DCAR_019787, DCAR_011709, DCAR_003420, DCAR_013552, DCAR_013547, DCAR_002026, DCAR_011708, DCAR_013548, DCAR_020161, DCAR_017011, DCAR_025967, DCAR_019387, DCAR_027583, DCAR_027616, DCAR_027615, DCAR_027655, DCAR_027614
   follows step 1
4. a [glycerolipid]-linoleate + coenzyme A => linoleoyl-CoA + a glycerolipid (EC 2.3.1.23)
   no enzyme is linked to this step in the database
   follows step 2

Genes (20): DCAR_017010, DCAR_017923, DCAR_019786, DCAR_019787, DCAR_011709, DCAR_003420, DCAR_013552, DCAR_013547, DCAR_002026, DCAR_011708, DCAR_013548, DCAR_020161, DCAR_017011, DCAR_025967, DCAR_019387, DCAR_027583, DCAR_027616, DCAR_027615, DCAR_027655, DCAR_027614

The pathway described above is: linoleate biosynthesis I (plants)

Identifier: PWY-5995
Pathway class: Linoleate Biosynthesis
Linked pathways: oleoyl-CoA -> oleate biosynthesis I (plants); a [glycerolipid]-linoleate -> α-linolenate biosynthesis I (plants and red algae)
Evidence in the reference record: curator inference

Summary (from the reference record of this pathway):
Linoleate (18:2) is a polyunsaturated fatty acid that is abundant in many vegetable oils, especially safflower and sunflower oils. It is an essential dietary requirement for all mammals that lack the delta12 desaturase that produces it. Linolenate (18:3), a further desaturated form from linoleate is the precursor of plant hormone jasmonic acids. Linoleate is derived from oleate (18:1). The second double bound was inserted after oleate is attached to lipids (see glycolipid desaturation, phospholipid desaturation). As depicted here, free oleate after released from oleoyl-[acp], is activated as oleoyl-CoA. Oleoyl-CoA is then incorporated into lipids and is further desaturated to linoleoyl groups.
